Cysteine biosynthesis in Victivallales bacterium CCUG 44730

Genome GCA_002998355.1 (Other_Bacteria); 4 of 8 orthologous groups present.

- CysH, Phosphoadenylyl sulfate (PAPS) reductase (COG0175; EC 1.8.4.8): C5Q97_18945 (AVM46676.1, 277 aa)
  [thioredoxin]-disulfide + sulfite + adenosine 3',5'-bisphosphate + 2 H(+) = [thioredoxin]-dithiol + 3'-phosphoadenylyl sulfate
- CysI, Sulfite reductase beta subunit (hemoprotein) (COG0155; EC 1.8.1.2): C5Q97_00625 (AVM43283.1, 563 aa)
  hydrogen sulfide + 3 NADP(+) + 3 H2O = sulfite + 3 NADPH + 4 H(+)
- CysE, Serine acetyltransferase (COG1045; EC 2.3.1.30): C5Q97_06510 (AVM44386.1, 202 aa), C5Q97_19815 (AVM46840.1, 311 aa)
  L-serine + acetyl-CoA = O-acetyl-L-serine + CoA
- CysK, Cysteine synthase (COG0031; EC 2.5.1.47): C5Q97_01545 (AVM43451.1, 308 aa), C5Q97_20480 (AVM46967.1, 308 aa), C5Q97_20895 (AVM47046.1, 308 aa)
  O-acetyl-L-serine + hydrogen sulfide = L-cysteine + acetate
Not found in this genome: CysN (COG2895), MET3 (COG2046), CysC (COG0529), CysJ (COG0369)
